Arginine and proline metabolism in Lelliottia amnigena
Subsystem of Lelliottia_amnigena_S47_bc47_testmultiplegenomes (TheMEMOLab/SalmonMicrobialGenomeAtlas_SMGA), a genome-scale metabolic model of Lelliottia amnigena. It holds 28 reactions and 46 genes.
The model file names no subsystems; reactions are grouped by the subsystem or pathway that their identifiers have in BiGG, VMH, KEGG or MetaCyc, so a group may be only a fragment of its pathway.

1. urea 1 carboxylate amidohydrolase, EC 3.5.1.54
   H2O + 3 H+ + Allophanate => 2 CO2 + 2 Ammonium  (cytosol)
   Genes: Lelliottia_amnigena_S47_bc47__testmultiplegenomes.RAST.CDS.2501 and Lelliottia_amnigena_S47_bc47__testmultiplegenomes.RAST.CDS.2502

2. L Arginine iminohydrolase, EC 3.5.3.6
   H2O + L-Arginine => Ammonium + L-Citrulline  (cytosol)
   Genes: Lelliottia_amnigena_S47_bc47__testmultiplegenomes.RAST.CDS.3341

3. N acetyl L citrulline amidohydrolase, EC 3.5.1.16
   H2O + Naccitr_L <=> Acetate + L-Citrulline  (cytosol)
   Genes: Lelliottia_amnigena_S47_bc47__testmultiplegenomes.RAST.CDS.4046 or Lelliottia_amnigena_S47_bc47__testmultiplegenomes.RAST.CDS.4047

4. N2 Acetyl L ornithine amidohydrolase, EC 3.5.1.14, 3.5.1.16
   H2O + N2-Acetyl-L-ornithine <=> Acetate + Ornithine  (cytosol)
   Genes: Lelliottia_amnigena_S47_bc47__testmultiplegenomes.RAST.CDS.4047 or Lelliottia_amnigena_S47_bc47__testmultiplegenomes.RAST.CDS.4046

5. L ornithine carboxy lyase putrescine forming, EC 4.1.1.17
   H+ + Ornithine => CO2 + Putrescine  (cytosol)
   Genes: Lelliottia_amnigena_S47_bc47__testmultiplegenomes.RAST.CDS.2513 or Lelliottia_amnigena_S47_bc47__testmultiplegenomes.RAST.CDS.4802 or Lelliottia_amnigena_S47_bc47__testmultiplegenomes.RAST.CDS.4801 or Lelliottia_amnigena_S47_bc47__testmultiplegenomes.RAST.CDS.2514

6. putrescine 2 oxoglutarate aminotransferase, EC 2.6.1.29, 2.6.1.82
   2-Oxoglutarate + Putrescine <=> L-Glutamate + 4-Aminobutanal  (cytosol)
   Genes: Lelliottia_amnigena_S47_bc47__testmultiplegenomes.RAST.CDS.4638 or Lelliottia_amnigena_S47_bc47__testmultiplegenomes.RAST.CDS.4639

7. 4 aminobutanal NAD plus 1 oxidoreductase, EC 1.2.1.-, 1.2.1.19, 1.2.1.3
   H2O + NAD+ + 4-Aminobutanal => 2 H+ + NADH + 4-Aminobutanoate  (cytosol)
   Genes: Lelliottia_amnigena_S47_bc47__testmultiplegenomes.RAST.CDS.1217

8. ATP L glutamate 5 phosphotransferase, EC 2.7.2.11
   ATP + L-Glutamate => ADP + L-Glutamate 5-phosphate  (cytosol)
   Genes: Lelliottia_amnigena_S47_bc47__testmultiplegenomes.RAST.CDS.2948

9. L glutamate 5 semialdehyde NADP plus 5 oxidoreductase phosphorylating, EC 1.2.1.41
   H+ + NADPH + L-Glutamate 5-phosphate => Phosphate + NADP+ + L-Glutamate 5-semialdehyde  (cytosol)
   Genes: Lelliottia_amnigena_S47_bc47__testmultiplegenomes.RAST.CDS.2947

10. L Glutamate 5 semialdehyde NAD plus oxidoreductase, EC 1.2.1.88, 1.5.1.12
   H2O + NAD+ + L-Glutamate 5-semialdehyde => 2 H+ + NADH + L-Glutamate  (cytosol)
   Genes: Lelliottia_amnigena_S47_bc47__testmultiplegenomes.RAST.CDS.2156 or Lelliottia_amnigena_S47_bc47__testmultiplegenomes.RAST.CDS.2155

11. acetyl CoA L glutamate N acetyltransferase, EC 2.3.1.1
   L-Glutamate + Acetyl-CoA => H+ + CoA + N-Acetyl-L-glutamate  (cytosol)
   Genes: Lelliottia_amnigena_S47_bc47__testmultiplegenomes.RAST.CDS.4954 or (Lelliottia_amnigena_S47_bc47__testmultiplegenomes.RAST.CDS.1259 or Lelliottia_amnigena_S47_bc47__testmultiplegenomes.RAST.CDS.4926 or Lelliottia_amnigena_S47_bc47__testmultiplegenomes.RAST.CDS.440 or Lelliottia_amnigena_S47_bc47__testmultiplegenomes.RAST.CDS.1437 or Lelliottia_amnigena_S47_bc47__testmultiplegenomes.RAST.CDS.4194 or Lelliottia_amnigena_S47_bc47__testmultiplegenomes.RAST.CDS.454 or Lelliottia_amnigena_S47_bc47__testmultiplegenomes.RAST.CDS.1434)

12. ATP N acetyl L glutamate 5 phosphotransferase, EC 2.7.2.8
   ATP + N-Acetyl-L-glutamate <=> ADP + N-Acetyl-L-glutamyl 5-phosphate  (cytosol)
   Genes: Lelliottia_amnigena_S47_bc47__testmultiplegenomes.RAST.CDS.4049

13. N acetyl L glutamate 5 semialdehyde NADP plus 5 oxidoreductase phosphrylating, EC 1.2.1.38
   H+ + NADPH + N-Acetyl-L-glutamyl 5-phosphate => Phosphate + NADP+ + N-Acetyl-L-glutamate 5-semialdehyde  (cytosol)
   Genes: Lelliottia_amnigena_S47_bc47__testmultiplegenomes.RAST.CDS.4048

14. N2 Acetyl L ornithine 2 oxoglutarate aminotransferase, EC 2.6.1.11
   2-Oxoglutarate + N2-Acetyl-L-ornithine <=> L-Glutamate + N-Acetyl-L-glutamate 5-semialdehyde  (cytosol)
   Genes: Lelliottia_amnigena_S47_bc47__testmultiplegenomes.RAST.CDS.4343 or Lelliottia_amnigena_S47_bc47__testmultiplegenomes.RAST.CDS.4342

15. N succinyl L glutamate amidohydrolase, EC 3.5.1.96
   H2O + N2-Succinyl-L-glutamate <=> L-Glutamate + Succinate  (cytosol)
   Genes: Lelliottia_amnigena_S47_bc47__testmultiplegenomes.RAST.CDS.1953

16. N2 succinyl L ornithine 2 oxoglutarate 5 aminotransferase, EC 2.6.1.13, 2.6.1.81
   2-Oxoglutarate + N2-Succinyl-L-ornithine <=> L-Glutamate + N2-Succinyl-L-glutamate 5-semialdehyde  (cytosol)
   Genes: Lelliottia_amnigena_S47_bc47__testmultiplegenomes.RAST.CDS.1959

17. N succinyl L glutamate 5 semialdehyde NAD plus oxidoreductase, EC 1.2.1.-, 1.2.1.71
   H2O + NAD+ + N2-Succinyl-L-glutamate 5-semialdehyde => 2 H+ + NADH + N2-Succinyl-L-glutamate  (cytosol)
   Genes: Lelliottia_amnigena_S47_bc47__testmultiplegenomes.RAST.CDS.1956 or Lelliottia_amnigena_S47_bc47__testmultiplegenomes.RAST.CDS.1955

18. R03314
   L-Glutamate 5-semialdehyde => H2O + H+ + 1-Pyrroline-5-carboxylate  (cytosol)
   Genes: unknown gene

19. L Proline NAD plus 5 oxidoreductase, EC 1.5.1.2
   NAD+ + L-Proline <=> 2 H+ + NADH + 1-Pyrroline-5-carboxylate  (cytosol)
   Genes: Lelliottia_amnigena_S47_bc47__testmultiplegenomes.RAST.CDS.2900

20. L Proline NADP plus 5 oxidoreductase, EC 1.5.1.2
   NADP+ + L-Proline <=> 2 H+ + NADPH + 1-Pyrroline-5-carboxylate  (cytosol)
   Genes: Lelliottia_amnigena_S47_bc47__testmultiplegenomes.RAST.CDS.2900

21. Proline dehydrogenase, EC 1.5.99.8
   FAD + L-Proline <=> FADH2 + 1-Pyrroline-5-carboxylate  (cytosol)
   Genes: Lelliottia_amnigena_S47_bc47__testmultiplegenomes.RAST.CDS.2155 or Lelliottia_amnigena_S47_bc47__testmultiplegenomes.RAST.CDS.2156

22. Carbamoyl phosphate L ornithine carbamoyltransferase, EC 2.1.3.3
   Carbamoyl phosphate + Ornithine => H+ + Phosphate + L-Citrulline  (cytosol)
   Genes: Lelliottia_amnigena_S47_bc47__testmultiplegenomes.RAST.CDS.3343 or Lelliottia_amnigena_S47_bc47__testmultiplegenomes.RAST.CDS.3344 or Lelliottia_amnigena_S47_bc47__testmultiplegenomes.RAST.CDS.3338 or Lelliottia_amnigena_S47_bc47__testmultiplegenomes.RAST.CDS.3339

23. L arginine carboxy lyase agmatine forming, EC 4.1.1.19
   H+ + L-Arginine => CO2 + Agmatine  (cytosol)
   Genes: Lelliottia_amnigena_S47_bc47__testmultiplegenomes.RAST.CDS.4845

24. Agmatine amidinohydrolase, EC 3.5.3.11
   H2O + Agmatine => Urea + Putrescine  (cytosol)
   Genes: Lelliottia_amnigena_S47_bc47__testmultiplegenomes.RAST.CDS.4846

25. succinyl CoA L arginine N2 succinyltransferase, EC 2.3.1.109
   Succinyl-CoA + L-Arginine => H+ + CoA + N2-Succinyl-L-arginine  (cytosol)
   Genes: Lelliottia_amnigena_S47_bc47__testmultiplegenomes.RAST.CDS.1958 or Lelliottia_amnigena_S47_bc47__testmultiplegenomes.RAST.CDS.1957

26. N2 succinyl L arginine iminohydrolase decarboxylating, EC 2.6.1.69, 3.5.3.23
   2 H2O + 2 H+ + N2-Succinyl-L-arginine => CO2 + 2 Ammonium + N2-Succinyl-L-ornithine  (cytosol)
   Genes: Lelliottia_amnigena_S47_bc47__testmultiplegenomes.RAST.CDS.1954

27. Creatinine iminohydrolase, EC 3.5.4.1, 3.5.4.21
   H2O + H+ + Creatinine <=> Ammonium + methhydntn  (cytosol)
   Genes: Lelliottia_amnigena_S47_bc47__testmultiplegenomes.RAST.CDS.4336

28. 4 Guanidinobutanamide amidohydrolase, EC 3.5.1.4
   H2O + 4 Guanidinobutanamide => Ammonium + 4gubut  (cytosol)
   Genes: Lelliottia_amnigena_S47_bc47__testmultiplegenomes.RAST.CDS.2568 or Lelliottia_amnigena_S47_bc47__testmultiplegenomes.RAST.CDS.2569 or Lelliottia_amnigena_S47_bc47__testmultiplegenomes.RAST.CDS.2965

Genes: Lelliottia_amnigena_S47_bc47__testmultiplegenomes.RAST.CDS.2501, Lelliottia_amnigena_S47_bc47__testmultiplegenomes.RAST.CDS.2502, Lelliottia_amnigena_S47_bc47__testmultiplegenomes.RAST.CDS.2948, Lelliottia_amnigena_S47_bc47__testmultiplegenomes.RAST.CDS.2156, Lelliottia_amnigena_S47_bc47__testmultiplegenomes.RAST.CDS.2155, Lelliottia_amnigena_S47_bc47__testmultiplegenomes.RAST.CDS.4954, Lelliottia_amnigena_S47_bc47__testmultiplegenomes.RAST.CDS.1259, Lelliottia_amnigena_S47_bc47__testmultiplegenomes.RAST.CDS.4926, Lelliottia_amnigena_S47_bc47__testmultiplegenomes.RAST.CDS.440, Lelliottia_amnigena_S47_bc47__testmultiplegenomes.RAST.CDS.1437, Lelliottia_amnigena_S47_bc47__testmultiplegenomes.RAST.CDS.4194, Lelliottia_amnigena_S47_bc47__testmultiplegenomes.RAST.CDS.454, Lelliottia_amnigena_S47_bc47__testmultiplegenomes.RAST.CDS.1434, Lelliottia_amnigena_S47_bc47__testmultiplegenomes.RAST.CDS.1953, Lelliottia_amnigena_S47_bc47__testmultiplegenomes.RAST.CDS.3341, Lelliottia_amnigena_S47_bc47__testmultiplegenomes.RAST.CDS.4845, Lelliottia_amnigena_S47_bc47__testmultiplegenomes.RAST.CDS.4047, Lelliottia_amnigena_S47_bc47__testmultiplegenomes.RAST.CDS.4046, Lelliottia_amnigena_S47_bc47__testmultiplegenomes.RAST.CDS.2513, Lelliottia_amnigena_S47_bc47__testmultiplegenomes.RAST.CDS.4802, Lelliottia_amnigena_S47_bc47__testmultiplegenomes.RAST.CDS.4801, Lelliottia_amnigena_S47_bc47__testmultiplegenomes.RAST.CDS.2514, Lelliottia_amnigena_S47_bc47__testmultiplegenomes.RAST.CDS.1958, Lelliottia_amnigena_S47_bc47__testmultiplegenomes.RAST.CDS.1957, Lelliottia_amnigena_S47_bc47__testmultiplegenomes.RAST.CDS.4638, Lelliottia_amnigena_S47_bc47__testmultiplegenomes.RAST.CDS.4639, Lelliottia_amnigena_S47_bc47__testmultiplegenomes.RAST.CDS.4846, Lelliottia_amnigena_S47_bc47__testmultiplegenomes.RAST.CDS.2900, Lelliottia_amnigena_S47_bc47__testmultiplegenomes.RAST.CDS.3343, Lelliottia_amnigena_S47_bc47__testmultiplegenomes.RAST.CDS.3344, Lelliottia_amnigena_S47_bc47__testmultiplegenomes.RAST.CDS.3338, Lelliottia_amnigena_S47_bc47__testmultiplegenomes.RAST.CDS.3339, Lelliottia_amnigena_S47_bc47__testmultiplegenomes.RAST.CDS.4343, Lelliottia_amnigena_S47_bc47__testmultiplegenomes.RAST.CDS.4342, Lelliottia_amnigena_S47_bc47__testmultiplegenomes.RAST.CDS.1217, Lelliottia_amnigena_S47_bc47__testmultiplegenomes.RAST.CDS.4049, Lelliottia_amnigena_S47_bc47__testmultiplegenomes.RAST.CDS.4336, Lelliottia_amnigena_S47_bc47__testmultiplegenomes.RAST.CDS.2568, Lelliottia_amnigena_S47_bc47__testmultiplegenomes.RAST.CDS.2569, Lelliottia_amnigena_S47_bc47__testmultiplegenomes.RAST.CDS.2965, Lelliottia_amnigena_S47_bc47__testmultiplegenomes.RAST.CDS.2947, Lelliottia_amnigena_S47_bc47__testmultiplegenomes.RAST.CDS.4048, Lelliottia_amnigena_S47_bc47__testmultiplegenomes.RAST.CDS.1954, Lelliottia_amnigena_S47_bc47__testmultiplegenomes.RAST.CDS.1959, Lelliottia_amnigena_S47_bc47__testmultiplegenomes.RAST.CDS.1956, Lelliottia_amnigena_S47_bc47__testmultiplegenomes.RAST.CDS.1955